Pathway: Biosynthesis of unsaturated fatty acids - Halopseudomonas aestusnigri
KEGG pathway haes01040
Organism: Halopseudomonas aestusnigri (Prokaryotes > Bacteria > other Gammaproteobacteria > Halopseudomonas)
The steps and any description are KEGG's general ones. This genome's genes are matched to them by orthology.
Class: Metabolism > Lipid metabolism

## Reactions
  Palmitoyl-CoA => Hexadecanoic acid. Palmitoyl-CoA + H2O <=> CoA + Hexadecanoic acid (R01274, EC 3.1.2.2, 3.1.2.20, 3.1.2.-). Catalysed by acyl-CoA thioesterase I: LO767_08485; acyl-CoA thioesterase II: tesB (LO767_03500); acyl-CoA thioesterase: LO767_16085.
  Stearoyl-CoA => Oleoyl-CoA. Stearoyl-CoA + 2 Ferrocytochrome b5 + Oxygen + 2 H+ <=> Oleoyl-CoA + 2 Ferricytochrome b5 + 2 H2O (R02222, EC 1.14.19.1). Catalysed by stearoyl-CoA desaturase (Delta-9 desaturase): LO767_15720.
  Palmitoyl-CoA => Palmitoleoyl-CoA. Palmitoyl-CoA + 2 Ferrocytochrome b5 + Oxygen + 2 H+ <=> Palmitoleoyl-CoA + 2 Ferricytochrome b5 + 2 H2O (R12173, EC 1.14.19.1). Catalysed by stearoyl-CoA desaturase (Delta-9 desaturase): LO767_15720.
